Glycolysis in Paraglaciecola psychrophila 170

Class: Carbohydrate degradation. Proteins placed by automatic annotation (unreviewed entries).

Sub-pathway: D-glyceraldehyde 3-phosphate and glycerone phosphate from D-glucose
Step 2 of 4: glucose-6-phosphate isomerase (EC 5.3.1.9). Genes: pgi (C427_0714, K7A2V1)
  alpha-D-glucose 6-phosphate = beta-D-fructose 6-phosphate [RHEA:11816]
Step 3 of 4: 6-phosphofructokinase (EC 2.7.1.11). Genes: C427_3268 (M4S3Y7)
  beta-D-fructose 6-phosphate + ATP = beta-D-fructose 1,6-bisphosphate + ADP + H(+) [RHEA:16109]

Sub-pathway: D-glyceraldehyde 3-phosphate from glycerone phosphate
Step 1 of 1: triose-phosphate isomerase (EC 5.3.1.1). Genes: tpiA (C427_3463, K7A0Y6)
  D-glyceraldehyde 3-phosphate = dihydroxyacetone phosphate [RHEA:18585]

Sub-pathway: pyruvate from D-glyceraldehyde 3-phosphate
Step 2 of 5: phosphoglycerate kinase (EC 2.7.2.3). Genes: pgk (C427_1513, K7ABR0)
  (2R)-3-phosphoglycerate + ATP = (2R)-3-phospho-glyceroyl phosphate + ADP [RHEA:14801]
Step 3 of 5: phosphoglycerate mutase (2,3-diphosphoglycerate-dependent) (EC 5.4.2.11); phosphoglycerate mutase (2,3-diphosphoglycerate-independent) (EC 5.4.2.12). Genes: gpmI (C427_4493, K7A8K5)
  (2R)-2-phosphoglycerate = (2R)-3-phosphoglycerate [RHEA:15901]
Step 4 of 5: phosphopyruvate hydratase (EC 4.2.1.11). Genes: eno (C427_1599, K7AKD0)
  (2R)-2-phosphoglycerate = phosphoenolpyruvate + H2O [RHEA:10164]
Step 5 of 5: pyruvate kinase (EC 2.7.1.40). Genes: C427_4557 (K7ATR3)
  pyruvate + ATP = phosphoenolpyruvate + ADP + H(+) [RHEA:18157]

Not placed at a step:
Other members. Genes: C427_1514 (K7AGG4), C427_3269 (M4RRU3)
